Glyoxylate Metabolism in Pseudaminobacter salicylatoxidans KCT001
Subsystem of EMBL GEMs Pseudaminobacter salicylatoxidans KCT001, a genome-scale metabolic model of Pseudaminobacter salicylatoxidans KCT001. It holds 3 reactions and 4 genes.
The model file names no subsystems; reactions are grouped by the subsystem or pathway that their identifiers have in BiGG, VMH, KEGG or MetaCyc, so a group may be only a fragment of its pathway.

1. Glyoxalate carboligase (GLXCL), EC 4.1.1.47
   2 Glyoxylate + H+ => 2-Hydroxy-3-oxopropanoate + CO2  (cytosol)
   Genes: WP_026060030.1

2. Glycolate dehydrogenase (NAD) (GLYCLTDx), EC 1.1.1.79
   Glyoxylate + H+ + NADH => Glycolate + NAD+  (cytosol)
   Genes: WP_019171706.1 or WP_019172645.1 or WP_019173293.1

3. Glycolate dehydrogenase (NADP) (GLYCLTDy), EC 1.1.1.79
   Glyoxylate + H+ + NADPH => Glycolate + NADP+  (cytosol)
   Genes: WP_019171706.1 or WP_019172645.1 or WP_019173293.1